Thiamine biosynthesis in Pseudohongiella spirulinae KCTC 32221

Genome GCF_001444425.1 (Gammaproteobacteria); 7 of 11 orthologous groups present.

- ThiC, 4-amino-2-methyl-5-hydroxymethylpyrimidine (HMP) synthase ThiC (COG0422; EC 4.1.99.17): PS2015_RS01755 (WP_058020555.1, 634 aa)
- ThiD, Hydroxymethylpyrimidine/phosphomethylpyrimidine kinase (COG0351; EC 2.7.1.49;EC 2.7.4.7): PS2015_RS12515 (WP_058022547.1, 274 aa)
- ThiS, Sulfur carrier protein ThiS (COG2104): PS2015_RS14875 (WP_058022966.1, 66 aa)
- ThiE, Thiamine monophosphate synthase (COG0352; EC 2.5.1.3): PS2015_RS11455 (WP_058022366.1, 331 aa), PS2015_RS12520 (WP_082628129.1, 232 aa)
- ThiI, Adenylyl- and sulfurtransferase ThiI (COG0301; EC 2.8.1.4): PS2015_RS02445 (WP_058020673.1, 484 aa)
- ThiG, Thiazole synthase ThiGH, ThiG subunit (COG2022; EC 2.8.1.10): PS2015_RS14880 (WP_058022967.1, 266 aa)
- ThiL, Thiamine monophosphate kinase (COG0611; EC 2.7.4.16): PS2015_RS03615 (WP_058020950.1, 344 aa)
Not found in this genome: ThiH (COG1060), ThiM (COG2145), ThiN (COG1564), ThiR (COG1992)
